Protein processing in endoplasmic reticulum - Methylomicrobium lacus
KEGG pathway mlau04141
Organism: Methylomicrobium lacus (Prokaryotes > Bacteria > other Gammaproteobacteria > Methylomicrobium)
Projected from a reference pathway through KEGG orthologs, so not all of it need apply to this organism.
Only part of this genome's gene assignments is listed here.
Class: Genetic Information Processing > Folding, sorting and degradation

Genes:
* htpG (ACEPPP_02570): molecular chaperone HtpG [K04079]
